# cytosolic non-specific dipeptidase (Cytosolic non-specific dipeptidase, CNDP2, UniProt Q3ZC84)

Organism: Bos taurus
EC: 3.4.13.18
Copies in the complex: 2

## Reactions catalysed
Anserine + Water => β-Alanine + 1-Methylhistidine

## Function
Hydrolyzes a variety of dipeptides including L-carnosine but has a strong preference for Cys-Gly. Catalyzes the production of N-lactoyl-amino acids from lactate and amino acids by reverse proteolysis.